A KEGG organism pathway
Organism: Legionella sp. PC997 (Prokaryotes > Bacteria > other Gammaproteobacteria > Legionella)
The steps and any description are KEGG's general ones. This genome's genes are matched to them by orthology.
Only part of this genome's gene assignments is listed here.

[Genes]
* HBNCFIEN_02554: 50S ribosomal protein L25 [K02897]
* HBNCFIEN_02810: 50S ribosomal protein L3 [K02906]
* HBNCFIEN_02792: 50S ribosomal protein L30 [K02907]
* HBNCFIEN_01815: 30S ribosomal protein S1 [K02945]
* HBNCFIEN_01568: 30S ribosomal protein S18 [K02963]
* HBNCFIEN_02804: 30S ribosomal protein S3 [K02982]
* HBNCFIEN_00304: 30S ribosomal protein S9 [K02996]

Name of this pathway: Ribosome - Legionella sp. PC997
KEGG pathway legi03010
Class: Genetic Information Processing > Translation
